GMP biosynthesis via salvage pathway in Loigolactobacillus rennini DSM 20253

Class: Purine metabolism. Proteins placed by automatic annotation (unreviewed entries).

Sub-pathway: GMP from guanine
Step 1 of 1: hypoxanthine phosphoribosyltransferase (EC 2.4.2.8). Genes: FC24_GL002019 (A0A0R2DD16)
  GMP + diphosphate = guanine + 5-phospho-alpha-D-ribose 1-diphosphate [RHEA:25424]
  IMP + diphosphate = hypoxanthine + 5-phospho-alpha-D-ribose 1-diphosphate [RHEA:17973]
